# Carbohydrate metabolism > nucleotide sugar biosynthesis > UDP-D-xylose biosynthesis

Organism: Phyllostachys edulis
Source: MapMan bin assignment (PLAZA 5.0)

Carbohydrate metabolism > nucleotide sugar biosynthesis > UDP-D-xylose biosynthesis > UDP-D-glucuronic acid decarboxylase (15):
PH02Gene19935, PH02Gene49205, PH02Gene49206, PH02Gene26753, PH02Gene49264, PH02Gene18584, PH02Gene43181, PH02Gene14767, PH02Gene29114, PH02Gene32644, PH02Gene41641, PH02Gene38044, PH02Gene21756, PH02Gene38045, PH02Gene00159

Carbohydrate metabolism > nucleotide sugar biosynthesis > UDP-D-xylose biosynthesis > UDP-D-apiose / UPD-D-xylose synthetase (3):
PH02Gene06889, PH02Gene20448, PH02Gene25759

Identifier: 3.13.5
Parent bin: Carbohydrate metabolism > nucleotide sugar biosynthesis
Child terms with annotated genes: Carbohydrate metabolism > nucleotide sugar biosynthesis > UDP-D-xylose biosynthesis > UDP-D-glucuronic acid decarboxylase (15); Carbohydrate metabolism > nucleotide sugar biosynthesis > UDP-D-xylose biosynthesis > UDP-D-apiose / UPD-D-xylose synthetase (3)
